Organism: Trochodendron aralioides
Source: MapMan bin assignment (PLAZA 5.0)

Genes assigned to this bin (4):
TAR375G0950, TAR383G0999, TAR636G1305, TAR625G0638

MapMan bin: Phytohormone action > ethylene > perception and signal transduction > EIN3-substrate-adaptor of SCF ubiquitin protein ligase complex (EBF)
Identifier: 11.5.2.9
Parent bin: Phytohormone action > ethylene > perception and signal transduction
